Glycerophospholipid metabolism in Enhygromyxa salina

Class: Membrane lipid metabolism. Proteins placed by automatic annotation (unreviewed entries).

Member: glycerol-3-phosphate dehydrogenase [NAD(P)(+)] (EC 1.1.1.94); glycerol-3-phosphate dehydrogenase (NAD(+)) (EC 1.1.1.8). Genes: gpsA_1 (ENSA5_19900, A0A2S9YCQ5)
  sn-glycerol 3-phosphate + NAD(+) = dihydroxyacetone phosphate + NADH + H(+) [RHEA:11092]
  sn-glycerol 3-phosphate + NADP(+) = dihydroxyacetone phosphate + NADPH + H(+) [RHEA:11096]
